FMN biosynthesis in Methanobrevibacter cuticularis

Class: Cofactor biosynthesis. Proteins placed by automatic annotation (unreviewed entries).

Sub-pathway: FMN from riboflavin (CTP route)
Step 1 of 1: CTP-dependent riboflavin kinase (EC 2.7.1.161). Genes: ribK (MBCUT_07980, A0A166EC64)
  riboflavin + CTP = CDP + FMN + H(+) [RHEA:25021]
